Organism: Mycoplana dimorpha. Proteins placed by automatic annotation (unreviewed entries).

Sub-pathway: 3-deoxy-D-manno-octulosonate from D-ribulose 5-phosphate
Step 2 of 3: 3-deoxy-8-phosphooctulonate synthase (EC 2.5.1.55). Genes: kdsA (C7449_10447, A0A2T5B7S1)
  D-arabinose 5-phosphate + phosphoenolpyruvate + H2O = 3-deoxy-alpha-D-manno-2-octulosonate-8-phosphate + phosphate [RHEA:14053]

Pathway: 3-deoxy-D-manno-octulosonate biosynthesis (carbohydrate biosynthesis) in Mycoplana dimorpha.
